Paraburkholderia_fungorum_MAG_06__testmultiplegenomes_RAST_fbamodel_SEED_model (TheMEMOLab/SalmonMicrobialGenomeAtlas_SMGA): Vitamin B6 metabolism
Organism: Paraburkholderia fungorum
6 reactions and 4 genes.
The model file names no subsystems; reactions are grouped by the subsystem or pathway that their identifiers have in BiGG, VMH, KEGG or MetaCyc, so a group may be only a fragment of its pathway.

1. pyridoxine 5'-phosphate synthase (rxn04070_c0), EC 2.6.99.2
   1-deoxy-D-xylulose5-phosphate + 3-Amino-2-oxopropyl phosphate → 2 H2O + Phosphate + H+ + Pyridoxine phosphate  (cytosol_0)
   Genes: Paraburkholderia_fungorum_MAG_06__testmultiplegenomes.RAST.CDS.1595

2. Pyridoxine 5-phosphate:oxygen oxidoreductase (deaminating) (rxn00209_c0), EC 1.4.3.5
   O2 + Pyridoxine phosphate → Pyridoxal phosphate + H2O2  (cytosol_0)
   Genes: Paraburkholderia_fungorum_MAG_06__testmultiplegenomes.RAST.CDS.1702

3. Pyridoxamine-5'-phosphate:oxygen oxidoreductase (deaminating) (rxn00208_c0), EC 1.4.3.5
   H2O + O2 + Pyridoxamine phosphate → NH3 + Pyridoxal phosphate + H2O2  (cytosol_0)
   Genes: Paraburkholderia_fungorum_MAG_06__testmultiplegenomes.RAST.CDS.1702

4. NAD-dependent threonine 4-phosphate dehydrogenase (rxn03951_c0), EC 1.1.1.262
   NAD + 4-(Phosphonooxy)-threonine ⇌ NADH + H+ + 2-Amino-3-oxo-4-phosphonooxybutyrate  (cytosol_0)
   Genes: Paraburkholderia_fungorum_MAG_06__testmultiplegenomes.RAST.CDS.1066

5. O-Phospho-4-hydroxy-L-threonine:2-oxoglutarate aminotransferase (rxn03445_c0), EC 2.6.1.52
   2-Oxoglutarate + 4-(Phosphonooxy)-threonine ⇌ L-Glutamate + 2-Oxo-3-hydroxy-4-phosphobutanoate  (cytosol_0)
   Genes: Paraburkholderia_fungorum_MAG_06__testmultiplegenomes.RAST.CDS.2355

6. ATP:pyridoxal 5'-phosphotransferase (rxn00124_c0), EC 2.7.1.35
   Pyridoxal + ATP → Pyridoxal phosphate + H+ + ADP  (cytosol_0)
   Genes: unknown gene

Genes: Paraburkholderia_fungorum_MAG_06__testmultiplegenomes.RAST.CDS.1595, Paraburkholderia_fungorum_MAG_06__testmultiplegenomes.RAST.CDS.1702, Paraburkholderia_fungorum_MAG_06__testmultiplegenomes.RAST.CDS.1066, Paraburkholderia_fungorum_MAG_06__testmultiplegenomes.RAST.CDS.2355